UDP-N-acetyl-alpha-D-glucosamine biosynthesis in Xenorhabdus thuongxuanensis

Class: Nucleotide-sugar biosynthesis. Proteins placed by automatic annotation (unreviewed entries).

Sub-pathway: UDP-N-acetyl-alpha-D-glucosamine from N-acetyl-alpha-D-glucosamine 1-phosphate
Step 1 of 1: UDP-N-acetylglucosamine diphosphorylase (EC 2.7.7.23); glucosamine-1-phosphate N-acetyltransferase (EC 2.3.1.157). Genes: glmU (Xentx_00784, A0A1Q5U6J2)
  N-acetyl-alpha-D-glucosamine 1-phosphate + UTP + H(+) = UDP-N-acetyl-alpha-D-glucosamine + diphosphate [RHEA:13509]
  alpha-D-glucosamine 1-phosphate + acetyl-CoA = N-acetyl-alpha-D-glucosamine 1-phosphate + CoA + H(+) [RHEA:13725]
